Organism: Pradoshia D12, genome GCF_008935075.1 (Bacilli); 11 of 16 orthologous groups of one pathway present.

- RsmA, 16S rRNA A1518 and A1519 N6-dimethyltransferase RsmA/KsgA/DIM1 (COG0030; EC 2.1.1.182): F7984_RS00230 (WP_066103185.1, 293 aa)
- RsmB, 16S rRNA C967 or C1407 C5-methylase, RsmB/RsmF family (COG0144; EC 2.1.1.176): F7984_RS06565 (WP_140461255.1, 448 aa)
- RsmC, 16S rRNA G1207 or 23S rRNA G1835 methylase RsmC/RlmG (COG2813; EC 2.1.1.172;EC 2.1.1.174): F7984_RS00595 (WP_066103016.1, 202 aa)
- RsmD, 16S rRNA G966 N2-methylase RsmD (COG0742; EC 2.1.1.171): F7984_RS06255 (WP_066100754.1, 183 aa)
- RsmE, 16S rRNA U1498 N3-methylase RsmE (COG1385; EC 2.1.1.193): F7984_RS13870 (WP_140462004.1, 248 aa)
- RsmG, 16S rRNA G527 N7-methylase RsmG (COG0357; EC 2.1.1.170): F7984_RS18820 (WP_066109714.1, 238 aa)
- RmsH, 16S rRNA C1402 N4-methylase RsmH (COG0275; EC 2.1.1.199): F7984_RS06330 (WP_066102300.1, 310 aa), F7984_RS15610 (WP_066109149.1, 188 aa)
- RsmI, 16S rRNA C1402 (ribose-2'-O) methylase RsmI (COG0313; EC 2.1.1.198): F7984_RS00200 (WP_066103200.1, 293 aa)
- RimM, 16S rRNA maturation factor RimM (COG0806): F7984_RS06700 (WP_139891559.1, 172 aa)
- RsuA, 16S rRNA U516 or 23S rRNA U2605 pseudouridylate synthase RsuA (COG1187; EC 5.4.99.19): F7984_RS11695 (WP_066107581.1, 242 aa), F7984_RS15555 (WP_066109117.1, 243 aa)
- YbeY, 16S rRNA maturation RNase YbeY (COG0319): F7984_RS13810 (WP_066105227.1, 156 aa)
Not found in this genome: IMP4 (COG2136), Nop10 (COG2260), Tsr3 (COG2042), GAR1 (COG3277), RlmE (COG0293)

Pathway or system: 16S rRNA modification.
